Pathway: One carbon pool by folate - Candidatus Arthromitus sp. SFB-rat-Yit
KEGG pathway asb00670
Organism: Candidatus Arthromitus sp. SFB-rat-Yit (Prokaryotes > Bacteria > Clostridia > Neoarthromitus)
Genes are placed on KEGG's reference pathway by orthology. The organism may not use every step.
Class: Metabolism > Metabolism of cofactors and vitamins

C1-unit interconversion, prokaryotes (module M00140, partly present)
1. Tetrahydrofolate <=> 5,10-Methylenetetrahydrofolate. 5,10-Methylenetetrahydrofolate + Glycine + H2O <=> Tetrahydrofolate + L-Serine (R00945, EC 2.1.2.1). Catalysed by glycine hydroxymethyltransferase: glyA (RATSFB_0713).
2. 5,10-Methylenetetrahydrofolate <=> 5,10-Methenyltetrahydrofolate. 5,10-Methylenetetrahydrofolate + NADP+ <=> 5,10-Methenyltetrahydrofolate + NADPH (R01220, EC 1.5.1.5). Catalysed by methylenetetrahydrofolate dehydrogenase (NADP+) / methenyltetrahydrofolate cyclohydrolase: folD (RATSFB_0738).
3. 5,10-Methenyltetrahydrofolate <=> 10-Formyltetrahydrofolate. 5,10-Methenyltetrahydrofolate + H2O <=> 10-Formyltetrahydrofolate + H+ (R01655, EC 3.5.4.9). Catalysed by methylenetetrahydrofolate dehydrogenase (NADP+) / methenyltetrahydrofolate cyclohydrolase: folD.
4. 10-Formyltetrahydrofolate <=> Tetrahydrofolate. Reaction R00943. No gene is listed for this step.

Further reactions
* L-Methionine => S-Adenosyl-L-methionine. Orthophosphate + Diphosphate + S-Adenosyl-L-methionine <=> ATP + L-Methionine + H2O (R00177, EC 2.5.1.6). Catalysed by S-adenosylmethionine synthetase: metK (RATSFB_1100).
* 5,10-Methylenetetrahydrofolate <=> Dihydrofolate. dUMP + 5,10-Methylenetetrahydrofolate <=> Dihydrofolate + dTMP (R02101, EC 2.1.1.45). Catalysed by thymidylate synthase: thyA (RATSFB_0366).
* Dihydrofolate <=> Tetrahydrofolate. Tetrahydrofolate + NAD+ <=> Dihydrofolate + NADH + H+ (R00936, EC 1.5.1.3). Catalysed by dihydrofolate reductase: RATSFB_0365.
* Dihydrofolate <=> Tetrahydrofolate. Tetrahydrofolate + NADP+ <=> Dihydrofolate + NADPH + H+ (R00939, EC 1.5.1.3). Catalysed by dihydrofolate reductase: RATSFB_0365.
* Folate => Tetrahydrofolate. Tetrahydrofolate + 2 NAD+ <=> Folate + 2 NADH + 2 H+ (R00937, EC 1.5.1.3). Catalysed by dihydrofolate reductase: RATSFB_0365.
* Folate => Tetrahydrofolate. Tetrahydrofolate + 2 NADP+ <=> Folate + 2 NADPH + 2 H+ (R00940, EC 1.5.1.3). Catalysed by dihydrofolate reductase: RATSFB_0365.
* Folate <=> Dihydrofolate. Dihydrofolate + NAD+ <=> Folate + NADH + H+ (R02235, EC 1.5.1.3). Catalysed by dihydrofolate reductase: RATSFB_0365.
* Folate <=> Dihydrofolate. Dihydrofolate + NADP+ <=> Folate + NADPH + H+ (R02236, EC 1.5.1.3). Catalysed by dihydrofolate reductase: RATSFB_0365.

Compounds on the reference map, across all species
ATP; S-Adenosyl-L-methionine; S-Adenosyl-L-homocysteine; Glycine; L-Serine; L-Methionine; L-Cysteine; Tetrahydrofolate; Choline; 5,10-Methylenetetrahydrofolate; L-Homocysteine; Adenosine; Sarcosine; 10-Formyltetrahydrofolate; dTMP; dUMP; Dihydrofolate; 5-Methyltetrahydrofolate; 5,10-Methenyltetrahydrofolate; Folate; Betaine aldehyde; 5-Formiminotetrahydrofolate; Betaine; N,N-Dimethylglycine; L-Cystathionine; Folinic acid

Related pathways
* Glycine, serine and threonine metabolism; Cysteine and methionine metabolism; Folate biosynthesis
